A KEGG organism pathway
Organism: Blautia sp. SC05B48 (Prokaryotes > Bacteria > Clostridia > Blautia)
Genes are placed on KEGG's reference pathway by orthology. The organism may not use every step.

[Reaction sequence 1]
1) alpha-D-Glucose => alpha-D-Glucose 6-phosphate. ATP + alpha-D-Glucose <=> ADP + alpha-D-Glucose 6-phosphate (R01786, EC 2.7.1.2). Catalysed by glucokinase: EYS05_10340.
2) alpha-D-Glucose 6-phosphate <=> D-Fructose 6-phosphate (R13199, EC 5.3.1.9). Catalysed by glucose-6-phosphate isomerase: EYS05_16210.
3) D-Fructose 6-phosphate => D-Fructose 1,6-bisphosphate. ATP + D-Fructose 6-phosphate <=> ADP + D-Fructose 1,6-bisphosphate (R00756, EC 2.7.1.11). Catalysed by 6-phosphofructokinase 1: pfkA (EYS05_06280); ATP-dependent phosphofructokinase / diphosphate-dependent phosphofructokinase: EYS05_01375, EYS05_03680.
4) D-Fructose 1,6-bisphosphate <=> Glycerone phosphate + D-Glyceraldehyde 3-phosphate (R01068, EC 4.1.2.13). Catalysed by fructose-bisphosphate aldolase, class II: fba (EYS05_11690), EYS05_12495.
5) Glycerone phosphate <=> D-Glyceraldehyde 3-phosphate. D-Glyceraldehyde 3-phosphate <=> Glycerone phosphate (R01015, EC 5.3.1.1). Catalysed by triosephosphate isomerase (TIM): EYS05_11015.
6) D-Glyceraldehyde 3-phosphate <=> 3-Phospho-D-glyceroyl phosphate. D-Glyceraldehyde 3-phosphate + Orthophosphate + NAD+ <=> 3-Phospho-D-glyceroyl phosphate + NADH + H+ (R01061, EC 1.2.1.12). Catalysed by glyceraldehyde 3-phosphate dehydrogenase (phosphorylating): gap (EYS05_11005).
7) 3-Phospho-D-glyceroyl phosphate <=> 3-Phospho-D-glycerate. ATP + 3-Phospho-D-glycerate <=> ADP + 3-Phospho-D-glyceroyl phosphate (R01512, EC 2.7.2.3). Catalysed by phosphoglycerate kinase: EYS05_11010.
8) 3-Phospho-D-glycerate <=> 2-Phospho-D-glycerate. 2-Phospho-D-glycerate <=> 3-Phospho-D-glycerate (R01518, EC 5.4.2.12). Catalysed by 2,3-bisphosphoglycerate-independent phosphoglycerate mutase: EYS05_11040.
9) 2-Phospho-D-glycerate <=> Phosphoenolpyruvate. 2-Phospho-D-glycerate <=> Phosphoenolpyruvate + H2O (R00658, EC 4.2.1.11). Catalysed by enolase 1/2/3: EYS05_12405, EYS05_17135.
10) Phosphoenolpyruvate => Pyruvate. ATP + Pyruvate <=> ADP + Phosphoenolpyruvate (R00200, EC 2.7.1.40). Catalysed by pyruvate kinase: pyk (EYS05_16580).

[Reaction sequence 2]
1) Oxaloacetate => Phosphoenolpyruvate. ATP + Oxaloacetate <=> ADP + Phosphoenolpyruvate + CO2 (R00341, EC 4.1.1.49). Catalysed by phosphoenolpyruvate carboxykinase (ATP): pckA (EYS05_09845).
2) Phosphoenolpyruvate <=> 2-Phospho-D-glycerate. Reaction R00658 (EYS05_12405, EYS05_17135), as in step 9 of reaction sequence 1.
3) 2-Phospho-D-glycerate <=> 3-Phospho-D-glycerate. Reaction R01518 (EYS05_11040), as in step 8 of reaction sequence 1.
4) 3-Phospho-D-glycerate <=> 3-Phospho-D-glyceroyl phosphate. Reaction R01512 (EYS05_11010), as in step 7 of reaction sequence 1.
5) 3-Phospho-D-glyceroyl phosphate <=> D-Glyceraldehyde 3-phosphate. Reaction R01061 (gap), as in step 6 of reaction sequence 1.
6) D-Glyceraldehyde 3-phosphate <=> Glycerone phosphate. Reaction R01015 (EYS05_11015), as in step 5 of reaction sequence 1.
7) Glycerone phosphate + D-Glyceraldehyde 3-phosphate <=> D-Fructose 1,6-bisphosphate. Reaction R01068 (fba, EYS05_12495), as in step 4 of reaction sequence 1.
8) D-Fructose 1,6-bisphosphate => D-Fructose 6-phosphate. D-Fructose 1,6-bisphosphate + H2O <=> D-Fructose 6-phosphate + Orthophosphate (R00762, EC 3.1.3.11). Catalysed by fructose-1,6-bisphosphatase III: EYS05_12075.

[Further reactions]
  Pyruvate <=> Acetyl-CoA. 2 Reduced ferredoxin + Acetyl-CoA + CO2 + 2 H+ <=> 2 Oxidized ferredoxin + Pyruvate + CoA (R01196, EC 1.2.7.1). Catalysed by pyruvate-ferredoxin/flavodoxin oxidoreductase: nifJ (EYS05_14405).
  alpha-D-Glucose <=> beta-D-Glucose (R01602, EC 5.1.3.3). Catalysed by aldose 1-epimerase: EYS05_16890.
  beta-D-Glucose => beta-D-Glucose 6-phosphate. ATP + beta-D-Glucose <=> ADP + beta-D-Glucose 6-phosphate (R01600, EC 2.7.1.2). Catalysed by glucokinase: EYS05_10340.
  alpha-D-Glucose 6-phosphate <=> beta-D-Glucose 6-phosphate (R02739, EC 5.3.1.9). Catalysed by glucose-6-phosphate isomerase: EYS05_16210.
  alpha-D-Glucose 6-phosphate <=> beta-D-Fructose 6-phosphate (R02740, EC 5.3.1.9). Catalysed by glucose-6-phosphate isomerase: EYS05_16210.
  D-Fructose 6-phosphate <=> D-Fructose 1,6-bisphosphate. Diphosphate + D-Fructose 6-phosphate <=> Orthophosphate + D-Fructose 1,6-bisphosphate (R00764, EC 2.7.1.90). Catalysed by ATP-dependent phosphofructokinase / diphosphate-dependent phosphofructokinase: EYS05_01375, EYS05_03680.
  Pyruvate <=> Phosphoenolpyruvate. ATP + Pyruvate + Orthophosphate <=> AMP + Phosphoenolpyruvate + Diphosphate (R00206, EC 2.7.9.1). Catalysed by pyruvate, orthophosphate dikinase: EYS05_00295.
  Acetaldehyde <=> Acetate. Acetaldehyde + NAD+ + H2O <=> Acetate + NADH + H+ (R00710, EC 1.2.1.3). Catalysed by aldehyde dehydrogenase (NAD+): EYS05_02130.
  (S)-Lactate <=> Pyruvate. (S)-Lactate + NAD+ <=> Pyruvate + NADH + H+ (R00703, EC 1.1.1.27). Catalysed by L-lactate dehydrogenase: EYS05_08630.
  Ethanol <=> Acetaldehyde. Ethanol + NADP+ <=> Acetaldehyde + NADPH + H+ (R00746, EC 1.1.1.2). Catalysed by alcohol dehydrogenase (NADP+): EYS05_02270.
  Ethanol <=> Acetaldehyde. Ethanol + NAD+ <=> Acetaldehyde + NADH + H+ (R00754, EC 1.1.1.1). Catalysed by acetaldehyde dehydrogenase / alcohol dehydrogenase: adhE (EYS05_08505).
  D-Glucose 1-phosphate <=> alpha-D-Glucose 6-phosphate (R00959, EC 5.4.2.2). Catalysed by phosphoglucomutase: EYS05_11580.
  D-Glucose => alpha-D-Glucose 6-phosphate. Protein N(pi)-phospho-L-histidine + D-Glucose <=> Protein histidine + alpha-D-Glucose 6-phosphate (R02738, EC 2.7.1.199). Catalysed by glucose PTS system EIICBA or EIICB component: EYS05_09815.
  Salicin 6-phosphate => beta-D-Glucose 6-phosphate. Salicin 6-phosphate + H2O <=> Salicyl alcohol + beta-D-Glucose 6-phosphate (R05134, EC 3.2.1.86). Catalysed by 6-phospho-beta-glucosidase: EYS05_03700.
  Arbutin 6-phosphate => beta-D-Glucose 6-phosphate. Arbutin 6-phosphate + H2O <=> Hydroquinone + beta-D-Glucose 6-phosphate (R05133, EC 3.2.1.86). Catalysed by 6-phospho-beta-glucosidase: EYS05_03700.

[Compounds on the reference map, across all species]
Pyruvate; Acetyl-CoA; D-Glucose; Acetate; Oxaloacetate; Thiamin diphosphate; Phosphoenolpyruvate; Acetaldehyde; D-Fructose 6-phosphate; D-Glucose 1-phosphate; Glycerone phosphate; D-Glyceraldehyde 3-phosphate; (S)-Lactate; 3-Phospho-D-glycerate; beta-D-Glucose; 3-Phospho-D-glyceroyl phosphate; alpha-D-Glucose; D-Fructose 1,6-bisphosphate; Ethanol; 2-Phospho-D-glycerate; alpha-D-Glucose 6-phosphate; 2,3-Bisphospho-D-glycerate; beta-D-Glucose 6-phosphate; Salicin; 2-(alpha-Hydroxyethyl)thiamine diphosphate; Arbutin; Arbutin 6-phosphate; Salicin 6-phosphate; Enzyme N6-(lipoyl)lysine; Enzyme N6-(dihydrolipoyl)lysine; [Dihydrolipoyllysine-residue acetyltransferase] S-acetyldihydrolipoyllysine

Name of this pathway: Glycolysis / Gluconeogenesis - Blautia sp. SC05B48
KEGG pathway blab00010
Class: Metabolism > Carbohydrate metabolism

Glycolysis is the process of converting glucose into pyruvate and generating small amounts of ATP (energy) and NADH (reducing power). It is a central pathway that produces important precursor metabolites: six-carbon compounds of glucose-6P and fructose-6P and three-carbon compounds of glycerone-P, glyceraldehyde-3P, glycerate-3P, phosphoenolpyruvate, and pyruvate. Acetyl-CoA, another important precursor metabolite, is produced by oxidative decarboxylation of pyruvate. When the enzyme genes of this pathway are examined in completely sequenced genomes, the reaction steps of three-carbon compounds from glycerone-P to pyruvate form a conserved core module, which is found in almost all organisms and which sometimes contains operon structures in bacterial genomes. Gluconeogenesis is a synthesis pathway of glucose from noncarbohydrate precursors. It is essentially a reversal of glycolysis with minor variations of alternative paths.

[Modules complete in this genome]
  Glycolysis, core module involving three-carbon compounds (M00002)
  Gluconeogenesis, oxaloacetate => fructose-6P (M00003)
  Glycolysis (Embden-Meyerhof pathway), glucose => pyruvate (M00001)
  Pyruvate oxidation, pyruvate => acetyl-CoA (M00307)

[Related pathways]
  Citrate cycle (TCA cycle); Pentose phosphate pathway; Starch and sucrose metabolism; Pyruvate metabolism; Propanoate metabolism; Carbon fixation by Calvin cycle
